EMBL GEMs Symbiobacterium thermophilum IAM 14863 IAM14863: Amino acids and related molecules
Organism: Symbiobacterium thermophilum IAM 14863 IAM14863
15 reactions and 12 genes.
The model file names no subsystems; reactions are grouped by the subsystem or pathway that their identifiers have in BiGG, VMH, KEGG or MetaCyc, so a group may be only a fragment of its pathway.

1. Acetylornithine deacetylase, EC 3.5.1.14, 3.5.1.16
   N2-Acetyl-L-ornithine + H2O => Acetate + L Ornithine  (cytosol)

2. Ornithine carbamoyltransferase, EC 2.1.3.3
   Carbamoyl phosphate + L Ornithine <=> L-Citrulline + H+ + Phosphate  (cytosol)
   Genes: WP_011197134.1

3. Ornithine transacetylase, EC 2.3.1.35
   N2-Acetyl-L-ornithine + L-Glutamate <=> N-Acetyl-L-glutamate + L Ornithine  (cytosol)
   Genes: WP_011197007.1

4. Arginase, EC 3.5.3.1
   L-Arginine + H2O => Urea + L Ornithine  (cytosol)
   Genes: WP_083766116.1

5. Dihydroxy acid dehydratase  2 3 dihydroxy 3 methylpentanoate
   (R)-2,3-Dihydroxy-3-methylpentanoate => H2O + R 2 Oxo 3 methylpentanoate  (cytosol)
   Genes: WP_011196807.1

6. Isoleucine dehydrogenase, EC 1.4.1.20, 1.4.1.9
   H2O + L-Isoleucine + Nicotinamide adenine dinucleotide <=> H+ + Nicotinamide adenine dinucleotide - reduced + Ammonium + R 2 Oxo 3 methylpentanoate  (cytosol)
   Genes: WP_011195955.1

7. Imidazole glycerol 3 phosphate synthase, EC 2.4.2.-, 4.1.3.-, 4.3.2.
   L-Glutamine + 5-[(5-phospho-1-deoxyribulos-1-ylamino)methylideneamino]-1-(5-phosphoribosyl)imidazole-4-carboxamide => 5-Amino-1-(5-Phospho-D-ribosyl)imidazole-4-carboxamide + D-erythro-1-(Imidazol-4-yl)glycerol 3-phosphate + L-Glutamate + 2 H+  (cytosol)
   Genes: WP_011196952.1

8. Imidazoleglycerol phosphate dehydratase, EC 4.2.1.19
   D-erythro-1-(Imidazol-4-yl)glycerol 3-phosphate + H+ => H2O + 3-(Imidazol-4-yl)-2-oxopropyl phosphate  (cytosol)
   Genes: WP_011196955.1

9. Histidinol phosphate transaminase, EC 2.6.1.9
   L-Glutamate + 3-(Imidazol-4-yl)-2-oxopropyl phosphate => 2-Oxoglutarate + H+ + L-Histidinol phosphate  (cytosol)
   Genes: WP_011196950.1 or WP_011196954.1

10. Imidazolonepropionase, EC 3.5.2, 3.5.2.7
   H2O + 4-Imidazolone-5-propanoate => N-Formimidoyl-L-glutamate  (cytosol)
   Genes: WP_011197304.1

11. Methylmalonate semialdehyde dehydrogenase  acylating
   Coenzyme A + Nicotinamide adenine dinucleotide + S Methylmalonate semialdehyde => CO2 + Nicotinamide adenine dinucleotide - reduced + Propanoyl-CoA  (cytosol)

12. Phosphoribosyl AMP cyclohydrolase, EC 3.5.4.19
   H+ + H2O + 1-(5-Phosphoribosyl)-AMP => 1-(5-Phosphoribosyl)-5-[(5-phosphoribosylamino)methylideneamino]imidazole-4-carboxamide  (cytosol)
   Genes: WP_043714217.1

13. O succinylhomoserine lyase  methanethiol, EC 4.2.99.9
   O-Succinyl-L-homoserine + Methanethiol => H+ + L-Methionine + Succinate  (cytosol)

14. L methionine S oxide reductase  H2O2
   Hydrogen peroxide + L-Methionine => H2O + L Methionine S oxide  (cytosol)
   Genes: WP_011195889.1

15. L methionine S oxide reductase  trdrd, EC 1.8.4.13, 1.8.4.14
   Reduced thioredoxin + L Methionine S oxide => H2O + L-Methionine + Oxidized thioredoxin  (cytosol)
   Genes: WP_011195889.1